Pathway: Shigellosis - Cronobacter dublinensis
KEGG pathway cdm05131
Organism: Cronobacter dublinensis (Prokaryotes > Bacteria > Enterobacteria > Cronobacter)
Projected from a reference pathway through KEGG orthologs, so not all of it need apply to this organism.
Class: Human Diseases > Infectious disease: bacterial

[Genes]
* AFK67_06895: flagellin [K02406]
* AFK67_12705: flagellin [K02406]
* AFK67_01045: fimbrial protein [K07345]
* AFK67_01060: P pilus assembly protein, pilin FimA [K07345]
* AFK67_05720: F17 fimbrial protein [K07345]
* AFK67_06700: ferrous iron transporter B [K07345]
* AFK67_20345: hypothetical protein [K07345]
* AFK67_20360: hypothetical protein [K07345]
